AGORA2 Cutibacterium acnes PA 21 1 L1: Valine, leucine, and isoleucine metabolism
Organism: Cutibacterium acnes PA 21 1 L1
26 reactions and 18 genes.

1. (R)-2,3-Dihydroxy-3-methylpentanoate:NADP+ oxidoreductase (23DHMPO), EC 1.1.1.86
   (R)-2,3-Dihydroxy-3-methylpentanoate + Nicotinamide adenine dinucleotide phosphate <=> (R)-3-Hydroxy-3-methyl-2-oxopentanoate + proton + Nicotinamide adenine dinucleotide phosphate - reduced  (cytosol)
   Genes: Cutibacterium_acnes_PA_21_1_L1__.RAST.CDS.1477

2. (S)-2-Aceto-2-hydroxybutanoate isomerase (2AHBUTI), EC 1.1.1.86, 5.4.99.3
   (S)-2-Aceto-2-hydroxybutanoate <=> (R)-3-Hydroxy-3-methyl-2-oxopentanoate  (cytosol)
   Genes: Cutibacterium_acnes_PA_21_1_L1__.RAST.CDS.1477

3. 3-methylbutanoyl-CoA:enzyme N6-(dihydrolipoyl)lysine (3MEBCOADH), EC 2.3.1.168
   dihydrolipoamide + Isovaleryl-CoA <=> S-(2-Methylbutanoyl)-dihydrolipoamide + Coenzyme A  (cytosol)
   Genes: Cutibacterium_acnes_PA_21_1_L1__.RAST.CDS.751 or Cutibacterium_acnes_PA_21_1_L1__.RAST.CDS.2214

4. (S)-2-methylbutanoyl-CoA:enzyme N6-(dihydrolipoyl)lysine S-(2-methylbutanoyl)transferase (2MEBCOADH), EC 2.3.1.168
   2-methylbutanoyl-CoA(4-) + dihydrolipoamide <=> S-(2-Methylbutanoyl)-dihydrolipoamide + Coenzyme A  (cytosol)
   Genes: Cutibacterium_acnes_PA_21_1_L1__.RAST.CDS.751 or Cutibacterium_acnes_PA_21_1_L1__.RAST.CDS.2214

5. acyl-CoA dehydrogenase (Isobutiryl-CoA) (ACOADH2), EC 1.3.8.1
   2 isobutyryl-CoA(4-) + O2 => 2 2-Methylprop-2-enoyl-CoA + 2 Water  (cytosol)
   Genes: Cutibacterium_acnes_PA_21_1_L1__.RAST.CDS.2348

6. 2-methylpropanoyl-coa[c]:enzyme N6-(dihydrolipoyl)lysine (DHLCOALT), EC 2.3.1.168
   dihydrolipoamide + isobutyryl-CoA(4-) <=> S-(2-Methylpropanoyl)-dihydrolipoamide + Coenzyme A  (cytosol)
   Genes: Cutibacterium_acnes_PA_21_1_L1__.RAST.CDS.751 or Cutibacterium_acnes_PA_21_1_L1__.RAST.CDS.2214

7. Isoleucine Transaminase (ILETA), EC 2.6.1.42
   2-Oxoglutarate + L-isoleucine <=> 3-methyl-2-oxopentanoate + L-glutamate  (cytosol)
   Genes: Cutibacterium_acnes_PA_21_1_L1__.RAST.CDS.1473

8. 2-oxoisovalerate dehydrogenase (acylating; 3-methyl-2-oxopentanoate) (OIVD3), EC 1.2.1.25
   3-methyl-2-oxopentanoate + Coenzyme A + Nicotinamide adenine dinucleotide => 2-methylbutanoyl-CoA(4-) + Carbon dioxide + Nicotinamide adenine dinucleotide - reduced  (cytosol)

9. (S)-2-methylbutanoyl-CoA:oxygen 2,3-oxidoreductase (ACOAD20), EC 1.3.8.1
   2 2-methylbutanoyl-CoA(4-) + O2 => 2 2-methylcrotonoyl-CoA(4-) + 2 Water  (cytosol)
   Genes: Cutibacterium_acnes_PA_21_1_L1__.RAST.CDS.2348

10. Leucine Transaminase (LEUTA), EC 2.6.1.42, 2.6.1.6, 2.6.1.67
   2-Oxoglutarate + L-leucine <=> 4-methyl-2-oxopentanoate + L-glutamate  (cytosol)
   Genes: Cutibacterium_acnes_PA_21_1_L1__.RAST.CDS.1473

11. Valine Transaminase (VALTA), EC 2.6.1.42, 2.6.1.6
   2-Oxoglutarate + L-valine <=> 3-methyl-2-oxobutanoate + L-glutamate  (cytosol)
   Genes: Cutibacterium_acnes_PA_21_1_L1__.RAST.CDS.1473

12. 3-methyl-2-oxobutanoate synthase (3MOBS), EC 2.3.3.13, 4.1.3.12
   3-Carboxy-3-hydroxy-4-methylpentanoate + Coenzyme A + proton <=> 3-methyl-2-oxobutanoate + Acetyl-CoA + Water  (cytosol)
   Genes: Cutibacterium_acnes_PA_21_1_L1__.RAST.CDS.1017

13. 3-isopropylmalate dehydrogenase (EC 1.1.1.85) (IPMDr)
   3-Carboxy-2-hydroxy-4-methylpentanoate + Nicotinamide adenine dinucleotide <=> 3-Carboxy-4-methyl-2-oxopentanoate + proton + Nicotinamide adenine dinucleotide - reduced  (cytosol)
   Genes: Cutibacterium_acnes_PA_21_1_L1__.RAST.CDS.1474 or Cutibacterium_acnes_PA_21_1_L1__.RAST.CDS.1475

14. 3-isopropylmalate dehydratase (IPPMIa), EC 4.2.1.33
   3-Carboxy-2-hydroxy-4-methylpentanoate <=> 2-Isopropylmaleate + Water  (cytosol)
   Genes: Cutibacterium_acnes_PA_21_1_L1__.RAST.CDS.1466 or (Cutibacterium_acnes_PA_21_1_L1__.RAST.CDS.1467 or Cutibacterium_acnes_PA_21_1_L1__.RAST.CDS.1468) or ((Cutibacterium_acnes_PA_21_1_L1__.RAST.CDS.1468 or Cutibacterium_acnes_PA_21_1_L1__.RAST.CDS.1467) and Cutibacterium_acnes_PA_21_1_L1__.RAST.CDS.1466)

15. 2-isopropylmalate hydratase (IPPMIb), EC 4.2.1.33
   2-Isopropylmaleate + Water <=> 3-Carboxy-3-hydroxy-4-methylpentanoate  (cytosol)
   Genes: Cutibacterium_acnes_PA_21_1_L1__.RAST.CDS.1466 or (Cutibacterium_acnes_PA_21_1_L1__.RAST.CDS.1468 or Cutibacterium_acnes_PA_21_1_L1__.RAST.CDS.1467) or ((Cutibacterium_acnes_PA_21_1_L1__.RAST.CDS.1467 or Cutibacterium_acnes_PA_21_1_L1__.RAST.CDS.1468) and Cutibacterium_acnes_PA_21_1_L1__.RAST.CDS.1466)

16. ketol-acid reductoisomerase (2,3-dihydroxy-3-methylbutanoate) (KARA1), EC 1.1.1.86
   (R)-2,3-Dihydroxy-3-methylbutanoate + Nicotinamide adenine dinucleotide phosphate <=> (S)-2-Acetolactate + proton + Nicotinamide adenine dinucleotide phosphate - reduced  (cytosol)
   Genes: Cutibacterium_acnes_PA_21_1_L1__.RAST.CDS.1477

17. 2-Acetolactate pyruvate-lyase (carboxylating) (ACLS_b), EC 2.2.1.6
   (S)-2-Acetolactate + Thiamine diphosphate <=> Hydroxy ethyl Thiamin diphosphate + Pyruvate  (cytosol)
   Genes: Cutibacterium_acnes_PA_21_1_L1__.RAST.CDS.1480 and Cutibacterium_acnes_PA_21_1_L1__.RAST.CDS.1479

18. (S)-2-Aceto-2-hydroxybutanoate pyruvate-lyase (carboxylating) (ACHBPL), EC 2.2.1.6
   2-Oxobutanoate + Hydroxy ethyl Thiamin diphosphate <=> (S)-2-Aceto-2-hydroxybutanoate + Thiamine diphosphate  (cytosol)
   Genes: Cutibacterium_acnes_PA_21_1_L1__.RAST.CDS.1479 and Cutibacterium_acnes_PA_21_1_L1__.RAST.CDS.1480

19. pyruvatethiamin diphosphate acetaldehydetransferase (ACLS_a), EC 2.2.1.6
   proton + Pyruvate + Thiamine diphosphate => Carbon dioxide + Hydroxy ethyl Thiamin diphosphate  (cytosol)
   Genes: (Cutibacterium_acnes_PA_21_1_L1__.RAST.CDS.1480 and Cutibacterium_acnes_PA_21_1_L1__.RAST.CDS.1479) or Cutibacterium_acnes_PA_21_1_L1__.RAST.CDS.1068 or (Cutibacterium_acnes_PA_21_1_L1__.RAST.CDS.2216 and Cutibacterium_acnes_PA_21_1_L1__.RAST.CDS.2215)

20. Lipoamide synthase (LPAMS), EC 1.2.4.1
   S-Acetyldihydrolipoamide + Thiamine diphosphate => Hydroxy ethyl Thiamin diphosphate + lipoamide  (cytosol)
   Genes: Cutibacterium_acnes_PA_21_1_L1__.RAST.CDS.1068 or (Cutibacterium_acnes_PA_21_1_L1__.RAST.CDS.2216 and Cutibacterium_acnes_PA_21_1_L1__.RAST.CDS.2215)

21. (S)-2-Acetolactate isomerase (ALACI), EC 5.4.99.3, 1.1.1.86
   (S)-2-Acetolactate <=> 2-Oxo-3-hydroxyisovalerate  (cytosol)
   Genes: Cutibacterium_acnes_PA_21_1_L1__.RAST.CDS.1477

22. ketol-acid reductoisomerase (2,3-dihydroxy-3-methylbutanoate) (KARA3), EC 1.1.1.86
   (R)-2,3-Dihydroxy-3-methylbutanoate + Nicotinamide adenine dinucleotide phosphate <=> 2-Oxo-3-hydroxyisovalerate + proton + Nicotinamide adenine dinucleotide phosphate - reduced  (cytosol)
   Genes: Cutibacterium_acnes_PA_21_1_L1__.RAST.CDS.1477

23. Methylmalonyl Coenzyme A Decarboxylase (MMCD), EC 4.1.1.9
   proton + (S)-methylmalonyl-CoA(5-) => Carbon dioxide + Propanoyl-CoA  (cytosol)

24. methylmalonate-semialdehyde dehydrogenase (MMSAD1), EC 1.2.1.27
   2-methyl-3-oxopropanoate + Coenzyme A + Nicotinamide adenine dinucleotide => Carbon dioxide + Nicotinamide adenine dinucleotide - reduced + Propanoyl-CoA  (cytosol)
   Genes: Cutibacterium_acnes_PA_21_1_L1__.RAST.CDS.489

25. methylmalonate-semialdehyde dehydrogenase (propanol) (MMSAD2), EC 1.2.1.27
   Coenzyme A + Nicotinamide adenine dinucleotide + Propanal => proton + Nicotinamide adenine dinucleotide - reduced + Propanoyl-CoA  (cytosol)
   Genes: Cutibacterium_acnes_PA_21_1_L1__.RAST.CDS.1864

26. methylmalonate-semialdehyde dehydrogenase (malonic semialdehyde) (MMSAD3), EC 1.2.1.27
   Coenzyme A + 3-oxopropanoate + Nicotinamide adenine dinucleotide => Acetyl-CoA + Carbon dioxide + Nicotinamide adenine dinucleotide - reduced  (cytosol)
   Genes: Cutibacterium_acnes_PA_21_1_L1__.RAST.CDS.489

Genes: Cutibacterium_acnes_PA_21_1_L1__.RAST.CDS.1477, Cutibacterium_acnes_PA_21_1_L1__.RAST.CDS.751, Cutibacterium_acnes_PA_21_1_L1__.RAST.CDS.2214, Cutibacterium_acnes_PA_21_1_L1__.RAST.CDS.1017, Cutibacterium_acnes_PA_21_1_L1__.RAST.CDS.1479, Cutibacterium_acnes_PA_21_1_L1__.RAST.CDS.1480, Cutibacterium_acnes_PA_21_1_L1__.RAST.CDS.1068, Cutibacterium_acnes_PA_21_1_L1__.RAST.CDS.2216, Cutibacterium_acnes_PA_21_1_L1__.RAST.CDS.2215, Cutibacterium_acnes_PA_21_1_L1__.RAST.CDS.2348, Cutibacterium_acnes_PA_21_1_L1__.RAST.CDS.1473, Cutibacterium_acnes_PA_21_1_L1__.RAST.CDS.1474, Cutibacterium_acnes_PA_21_1_L1__.RAST.CDS.1475, Cutibacterium_acnes_PA_21_1_L1__.RAST.CDS.1466, Cutibacterium_acnes_PA_21_1_L1__.RAST.CDS.1467, Cutibacterium_acnes_PA_21_1_L1__.RAST.CDS.1468, Cutibacterium_acnes_PA_21_1_L1__.RAST.CDS.489, Cutibacterium_acnes_PA_21_1_L1__.RAST.CDS.1864